One subsystem of ecModel (Yeast-Species-GEMs, ec_Kluyveromyces_marxianus_GEM), a genome-scale metabolic model of Kluyveromyces marxianus: 199 reactions and 109 genes.

- H2O + oxaloacetate + propionyl-CoA → 2-methylcitrate + CoA + H+ in the mitochondrion. 2-methylcitrate synthase (EC 2.3.3.1), encoded by CIT3 [W0TFA8_KLUMD].
- 4-(phosphonooxy)-L-threonine + H2O → 4-hydroxy-L-threonine + phosphate in the cytoplasm. 4-hydroxy-L-threonine synthase (EC 4.2.3.1), encoded by THR4 [W0TAG0_KLUMD].
- hydrogen sulfide + O-acetyl-L-serine → acetate + H+ + L-cysteine in the cytoplasm. cysteine synthase (EC 2.5.1.47, 2.5.1.49), encoded by MET17 [W0T8A1_KLUMD].
- L-cysteine + O-acetyl-L-homoserine → acetate + H+ + L-cystathionine in the cytoplasm. cystathionine gamma-synthase (EC 2.5.1.48), encoded by STR2 [YJR130C].
- H2O + L-cystathionine → ammonium + L-homocysteine + pyruvate in the cytoplasm. cystathionine b-lyase (EC 4.4.1.8), encoded by STR3 [W0T870_KLUMD].
- 5-methyltetrahydropteroyltri-L-glutamic acid + L-homocysteine → L-methionine + tetrahydropteroyltri-L-glutamic acid in the cytoplasm. 5-methyltetrahydropteroyltriglutamate-homocysteine S-methyltransferase (EC 2.1.1.14), encoded by MET6 [W0TKF9_KLUMD].
- ATP + H2O + L-methionine + 3.1458 prot_W0T4F1 → diphosphate + phosphate + S-adenosyl-L-methionine in the cytoplasm. methionine adenosyltransferase (No1), encoded by SAM2 [W0T4F1_KLUMD].
- 5-methyltetrahydrofolate + L-homocysteine → H+ + L-methionine + THF in the cytoplasm. methionine synthase (EC 2.1.1.14), encoded by MET6 [W0TKF9_KLUMD].
- L-serine + THF → 5,10-methylenetetrahydrofolate + H2O + L-glycine in the cytoplasm. glycine hydroxymethyltransferase (EC 2.1.2.1), encoded by SHM2 [YLR058C].
- 5,10-methylenetetrahydrofolate + H2O + L-glycine → L-serine + THF in the cytoplasm. glycine hydroxymethyltransferase (reversible) (EC 2.1.2.1), encoded by SHM2 [YLR058C].
- L-serine → ammonium + pyruvate in the cytoplasm. L-serine deaminase (EC 4.3.1.17, 4.3.1.19), encoded by CHA1 [W0T6Q1_KLUMD].
- ATP + bicarbonate + pyruvate + 4.6296e-06 prot_W0T3B0 → ADP + H+ + oxaloacetate + phosphate in the cytoplasm. pyruvate carboxylase (No1), encoded by PYC2 [W0T3B0_KLUMD].
- L-glutamate + oxaloacetate → pmet_r_0216_REV in the cytoplasm. aspartate transaminase (reversible) (arm), encoded by AAT2 [W0T8Z5_KLUMD] or AAT1 [W0T718_KLUMD].
- 4.8393e-07 prot_W0T8Z5 + pmet_r_0216_REV → 2-oxoglutarate + L-aspartate in the cytoplasm. aspartate transaminase (reversible) (No1), encoded by AAT2 [W0T8Z5_KLUMD].
- 2-oxoglutarate + H+ + L-glutamine + NADH → 2 L-glutamate + NAD in the cytoplasm. glutamate synthase (NADH2) (EC 1.4.1.14), encoded by GLT1 [W0TD39_KLUMD].
- 2-oxoadipic acid + L-glutamate → 2-oxoglutarate + L-2-aminoadipate in the cytoplasm. 2-aminoadipate transaminase (EC 2.6.1.39, 2.6.1.57, 2.6.1.7), encoded by YER152C [W0T9X1_KLUMD] or ARO8 [W0T517_KLUMD] or BNA3 [W0TD28_KLUMD].
- 2-oxoglutarate + L-isoleucine → (S)-3-methyl-2-oxopentanoate + L-glutamate in the cytoplasm. isoleucine transaminase (EC 2.6.1.42), encoded by BAT2 [YJR148W].
- (S)-3-methyl-2-oxopentanoate + L-glutamate → 2-oxoglutarate + L-isoleucine in the cytoplasm. isoleucine transaminase (reversible) (EC 2.6.1.42), encoded by BAT2 [YJR148W].
- 2-oxoglutarate + erythro-4-hydroxy-L-glutamic acid → 4-hydroxy-2-oxoglutarate + L-glutamate in the cytoplasm. L-erythro-4-hydroxyglutamate:2-oxoglutarate aminotransferase (EC 2.6.1.1), encoded by AAT2 [W0T8Z5_KLUMD].
- ATP + L-glutamate → ADP + L-gamma-glutamyl phosphate in the cytoplasm. glutamate 5-kinase (EC 2.7.2.11), encoded by PRO1 [W0T8I1_KLUMD].
- H+ + L-gamma-glutamyl phosphate + NADPH → L-glutamic 5-semialdehyde + NADP(+) + phosphate in the cytoplasm. glutamate-5-semialdehyde dehydrogenase (EC 1.2.1.41), encoded by PRO2 [W0TD69_KLUMD].
- isocitrate + NADP(+) → 2-oxoglutarate + CO2 + NADPH in the cytoplasm. isocitrate dehydrogenase (NADP) (EC 1.1.1.42), encoded by IDP2 [YLR174W].
- 2-oxoglutarate + L-leucine → 4-methyl-2-oxopentanoate + L-glutamate in the cytoplasm. leucine transaminase (EC 2.6.1.42), encoded by BAT2 [YJR148W].
- 4-methyl-2-oxopentanoate + L-glutamate → 2-oxoglutarate + L-leucine in the cytoplasm. leucine transaminase (reversible) (EC 2.6.1.42), encoded by BAT2 [YJR148W].
- 2-oxoglutarate + L-phenylalanine → keto-phenylpyruvate + L-glutamate in the cytoplasm. phenylalanine transaminase (EC 2.6.1.39, 2.6.1.57), encoded by ARO8 [W0T517_KLUMD].
- keto-phenylpyruvate + L-glutamate → 2-oxoglutarate + L-phenylalanine in the cytoplasm. phenylalanine transaminase (reversible) (EC 2.6.1.39, 2.6.1.57), encoded by ARO8 [W0T517_KLUMD].
- 2-oxoglutarate + L-tryptophan → indole-3-pyruvate + L-glutamate in the cytoplasm. tryptophan transaminase (EC 2.6.1.39, 2.6.1.57), encoded by ARO8 [W0T517_KLUMD].
- 3-(imidazol-4-yl)-2-oxopropyl dihydrogen phosphate + L-glutamate → 2-oxoglutarate + L-histidinol phosphate in the cytoplasm. histidinol-phosphate transaminase (EC 2.6.1.9), encoded by HIS5 [W0TI35_KLUMD].
- 2-oxoglutarate + L-valine → 3-methyl-2-oxobutanoate + L-glutamate in the cytoplasm. valine transaminase (EC 2.6.1.42), encoded by BAT2 [YJR148W].
- 3-methyl-2-oxobutanoate + acetyl-CoA + H2O → 2-isopropylmalate + CoA + H+ in the cytoplasm. 2-isopropylmalate synthase (EC 2.3.3.13), encoded by LEU4 [W0TE03_KLUMD] or LEU9 [YOR108W].
- 2-isopropylmalate + 2.9965e-05 prot_W0TCR6 → 2-isopropylmaleic acid + H2O in the cytoplasm. 2-isopropylmalate hydratase (reversible) (No1), encoded by LEU1 [W0TCR6_KLUMD].
- 2-isopropylmaleic acid + H2O + 2.9965e-05 prot_W0TCR6 → 2-isopropylmalate in the cytoplasm. 2-isopropylmalate hydratase (No1), encoded by LEU1 [W0TCR6_KLUMD].
- 2-isopropylmaleic acid + H2O + 2.9965e-05 prot_W0TCR6 → (2R,3S)-3-isopropylmalate in the cytoplasm. 3-isopropylmalate dehydratase (reversible) (No1), encoded by LEU1 [W0TCR6_KLUMD].
- (2R,3S)-3-isopropylmalate + 2.9965e-05 prot_W0TCR6 → 2-isopropylmaleic acid + H2O in the cytoplasm. 3-isopropylmalate dehydratase (No1), encoded by LEU1 [W0TCR6_KLUMD].
- (2R,3S)-3-isopropylmalate + NAD + 3.0694e-05 prot_W0T818 → (2S)-2-isopropyl-3-oxosuccinate + H+ + NADH in the cytoplasm. 3-isopropylmalate dehydrogenase (No1), encoded by LEU2 [W0T818_KLUMD].
- (2S)-2-isopropyl-3-oxosuccinate + H+ → 4-methyl-2-oxopentanoate + CO2 in the cytoplasm. 2-oxo-4-methyl-3-carboxypentanoate decarboxylation (EC 2.6.1.42), encoded by BAT2 [YJR148W].
- 3-methyl-2-oxobutanoate + L-glutamate → 2-oxoglutarate + L-valine in the cytoplasm. valine transaminase (reversible) (EC 2.6.1.42), encoded by BAT2 [YJR148W].
- 2-oxoglutarate + L-2-aminoadipate → 2-oxoadipic acid + L-glutamate in the cytoplasm. 2-aminoadipate transaminase (reversible) (EC 2.6.1.39, 2.6.1.57, 2.6.1.7), encoded by YER152C [W0T9X1_KLUMD] or ARO8 [W0T517_KLUMD] or BNA3 [W0TD28_KLUMD].
- 3-phospho-hydroxypyruvate + L-glutamate → 2-oxoglutarate + 3-phospho-serine in the cytoplasm. phosphoserine transaminase (EC 2.6.1.52), encoded by SER1 [W0T2P5_KLUMD].
- 2-oxoglutarate + CO2 + NADPH → isocitrate + NADP(+) in the cytoplasm. isocitrate dehydrogenase (NADP) (reversible) (EC 1.1.1.42), encoded by IDP2 [YLR174W].
- isocitrate → cis-aconitate + H2O in the cytoplasm. cis-aconitate(3-) to isocitrate (reversible) (EC 4.2.1.3), encoded by ACO1 [YLR304C].
- cis-aconitate + H2O → isocitrate in the cytoplasm. cis-aconitate(3-) to isocitrate (EC 4.2.1.3), encoded by ACO1 [YLR304C].
- cis-aconitate + H2O → citrate in the cytoplasm. citrate to cis-aconitate(3-), cytoplasmic (reversible) (EC 4.2.1.3), encoded by ACO1 [YLR304C].
- citrate → cis-aconitate + H2O in the cytoplasm. citrate to cis-aconitate(3-), cytoplasmic (EC 4.2.1.3), encoded by ACO1 [YLR304C].
- 2-oxoglutarate + L-tyrosine → 3-(4-hydroxyphenyl)pyruvate + L-glutamate in the cytoplasm. tyrosine transaminase (reversible) (EC 2.6.1.39, 2.6.1.57), encoded by ARO8 [W0T517_KLUMD].
- 3-(4-hydroxyphenyl)pyruvate + L-glutamate → 2-oxoglutarate + L-tyrosine in the cytoplasm. tyrosine transaminase (EC 2.6.1.39, 2.6.1.57), encoded by ARO8 [W0T517_KLUMD].
- 2-oxoglutarate + L-aspartate → pmet_r_0216 in the cytoplasm. aspartate transaminase (arm), encoded by AAT2 [W0T8Z5_KLUMD] or AAT1 [W0T718_KLUMD].
- pmet_r_0216 + 8.6266e-07 prot_W0T8Z5 → L-glutamate + oxaloacetate in the cytoplasm. aspartate transaminase (No1), encoded by AAT2 [W0T8Z5_KLUMD].
- H+ + L-allysine + L-glutamate + NADPH → H2O + L-saccharopine + NADP(+) in the cytoplasm. saccharopine dehydrogenase (NADP, L-glutamate forming) (EC 1.5.1.10), encoded by LYS9 [W0T9F4_KLUMD].
- H2O + L-saccharopine + NAD + 1.4775e-05 prot_W0T9U4 → 2-oxoglutarate + H+ + L-lysine + NADH in the cytoplasm. saccharopine dehydrogenase (NAD, L-lysine forming) (No1), encoded by LYS1 [W0T9U4_KLUMD].
- ammonium + ATP + L-glutamate + 5.2709e-06 prot_W0TGP2 → ADP + H+ + L-glutamine + phosphate in the cytoplasm. glutamine synthetase (No1), encoded by GLN1 [W0TGP2_KLUMD].
- chorismate + L-glutamine → anthranilate + H+ + L-glutamate + pyruvate in the cytoplasm. anthranilate synthase (EC 4.1.3.27), encoded by TRP2 [W0TGZ5_KLUMD] and TRP3 [W0TB78_KLUMD].
- anthranilate + PRPP → diphosphate + N-(5-phospho-beta-D-ribosyl)anthranilate in the cytoplasm. anthranilate phosphoribosyltransferase (EC 2.4.2.18), encoded by TRP4 [W0T5M3_KLUMD].
- N-(5-phospho-beta-D-ribosyl)anthranilate → 1-(2-carboxyphenylamino)-1-deoxy-D-ribulose 5-phosphate in the cytoplasm. phosphoribosylanthranilate isomerase (EC 5.3.1.24), encoded by TRP1 [W0TF44_KLUMD].
- 1-(2-carboxyphenylamino)-1-deoxy-D-ribulose 5-phosphate + H+ → 1-C-(indol-3-yl)glycerol 3-phosphate + CO2 + H2O in the cytoplasm. indole-3-glycerol-phosphate synthase (EC 4.1.1.48, 4.1.3.27), encoded by TRP3 [W0TB78_KLUMD].
- 1-C-(indol-3-yl)glycerol 3-phosphate + L-serine + 0.012456 prot_W0T8T6 → glyceraldehyde 3-phosphate + H2O + L-tryptophan in the cytoplasm. tryptophan synthase (indoleglycerol phosphate) (No1), encoded by TRP5 [W0T8T6_KLUMD].
- glyceraldehyde 3-phosphate + NAD + phosphate + 9.5785e-06 prot_W0TG93 → 1,3-bisphospho-D-glycerate + H+ + NADH in the cytoplasm. glyceraldehyde-3-phosphate dehydrogenase (No1), no gene assigned.
- 1,3-bisphospho-D-glycerate + 5.2411e-07 prot_W0T6W1 → 2,3-bisphospho-D-glyceric acid + H+ in the cytoplasm. diphosphoglyceromutase (No1), encoded by GPM1 [W0T6W1_KLUMD].
- 2,3-bisphospho-D-glyceric acid + H+ + 5.2411e-07 prot_W0T6W1 → 1,3-bisphospho-D-glycerate in the cytoplasm. diphosphoglyceromutase (reversible) (No1), encoded by GPM1 [W0T6W1_KLUMD].
- 1,3-bisphospho-D-glycerate + ADP + 2.8842e-07 prot_W0T3H5 → 3-phosphonato-D-glycerate(3-) + ATP in the cytoplasm. phosphoglycerate kinase (No1), encoded by PGK1 [W0T3H5_KLUMD].
- 3-phosphonato-D-glycerate(3-) + NAD + 8.9318e-07 prot_W0T830 → 3-phospho-hydroxypyruvate + H+ + NADH in the cytoplasm. phosphoglycerate dehydrogenase (No1), encoded by SER33 [W0T830_KLUMD].
- 3-phosphonato-D-glycerate(3-) → pmet_r_0893 in the cytoplasm. phosphoglycerate mutase (arm), encoded by YOR283W [W0T550_KLUMD] or GPM1 [W0T6W1_KLUMD].
- pmet_r_0893 + 5.2411e-07 prot_W0T550 → 2-phospho-D-glyceric acid in the cytoplasm. phosphoglycerate mutase (No1), encoded by YOR283W [W0T550_KLUMD].
- 2-phospho-D-glyceric acid → H2O + phosphoenolpyruvate in the cytoplasm. enolase (EC 4.2.1.11), encoded by ERR2 [W0T7K9_KLUMD] or ENO1 [YGR254W] or ENO2 [YHR174W] or ERR3 [YMR323W] or ERR1 [YOR393W].
- H2O + phosphoenolpyruvate → 2-phospho-D-glyceric acid in the cytoplasm. enolase (reversible) (EC 4.2.1.11), encoded by ERR2 [W0T7K9_KLUMD] or ENO1 [YGR254W] or ENO2 [YHR174W] or ERR3 [YMR323W] or ERR1 [YOR393W].
- 2-phospho-D-glyceric acid → pmet_r_0893_REV in the cytoplasm. phosphoglycerate mutase (reversible) (arm), encoded by YOR283W [W0T550_KLUMD] or GPM1 [W0T6W1_KLUMD].
- 5.2411e-07 prot_W0T550 + pmet_r_0893_REV → 3-phosphonato-D-glycerate(3-) in the cytoplasm. phosphoglycerate mutase (reversible) (No1), encoded by YOR283W [W0T550_KLUMD].
- 3-phosphonato-D-glycerate(3-) + ATP + 7.8468e-07 prot_W0T3H5 → 1,3-bisphospho-D-glycerate + ADP in the cytoplasm. phosphoglycerate kinase (reversible) (No1), encoded by PGK1 [W0T3H5_KLUMD].
- 1,3-bisphospho-D-glycerate + H+ + NADH + 3.7742e-06 prot_W0TG93 → glyceraldehyde 3-phosphate + NAD + phosphate in the cytoplasm. glyceraldehyde-3-phosphate dehydrogenase (reversible) (No1), no gene assigned.
- glyceraldehyde 3-phosphate + sedoheptulose 7-phosphate + 2.1368e-05 prot_W0TCV6 → D-erythrose 4-phosphate + D-fructose 6-phosphate in the cytoplasm. transaldolase (No1), encoded by TAL1 [W0TCV6_KLUMD].
- D-erythrose 4-phosphate + H2O + phosphoenolpyruvate + 2.2769e-06 prot_W0TBD2 → 7-phospho-2-dehydro-3-deoxy-D-arabino-heptonic acid + phosphate in the cytoplasm. 3-deoxy-D-arabino-heptulosonate 7-phosphate synthetase (No1), encoded by ARO3 [W0TBD2_KLUMD].
- 7-phospho-2-dehydro-3-deoxy-D-arabino-heptonic acid + 8.9606e-07 prot_W0T9T0 → 3-dehydroquinate + phosphate in the cytoplasm. 3-dehydroquinate synthase (No1), encoded by ARO1 [W0T9T0_KLUMD].
- 3-dehydroquinate + 8.9606e-07 prot_W0T9T0 → 3-dehydroshikimate + H2O in the cytoplasm. 3-dehydroquinate dehydratase (No1), encoded by ARO1 [W0T9T0_KLUMD].
- 3-dehydroshikimate + H+ + NADPH + 2.898e-06 prot_W0T9T0 → NADP(+) + shikimate in the cytoplasm. shikimate dehydrogenase (No1), encoded by ARO1 [W0T9T0_KLUMD].
- ATP + shikimate + 4.6296e-06 prot_W0T9T0 → 3-phosphoshikimic acid + ADP + H+ in the cytoplasm. shikimate kinase (No1), encoded by ARO1 [W0T9T0_KLUMD].
- 3-phosphoshikimic acid + phosphoenolpyruvate + 8.2672e-06 prot_W0T9T0 → 5-O-(1-carboxyvinyl)-3-phosphoshikimic acid + phosphate in the cytoplasm. 3-phosphoshikimate 1-carboxyvinyltransferase (No1), encoded by ARO1 [W0T9T0_KLUMD].
- 5-O-(1-carboxyvinyl)-3-phosphoshikimic acid + 0.00031928 prot_W0TGD1 → chorismate + phosphate in the cytoplasm. chorismate synthase (No1), encoded by ARO2 [W0TGD1_KLUMD].
- chorismate + 7.6947e-07 prot_W0THU4 → prephenate in the cytoplasm. chorismate mutase (No1), encoded by ARO7 [W0THU4_KLUMD].
- H+ + prephenate → CO2 + H2O + keto-phenylpyruvate in the cytoplasm. prephenate dehydratase (EC 4.2.1.51), encoded by PHA2 [W0TF75_KLUMD].
- D-erythrose 4-phosphate + D-xylulose 5-phosphate + 2.851e-06 prot_W0THR5 → D-fructose 6-phosphate + glyceraldehyde 3-phosphate in the cytoplasm. transketolase 2 (No1), encoded by TKL2 [W0THR5_KLUMD].
- ATP + D-fructose 6-phosphate + 7.7809e-07 prot_W0T4J4 → ADP + D-fructose 1,6-bisphosphate + H+ in the cytoplasm. phosphofructokinase (No1), encoded by PFK1 [W0T4J4_KLUMD].
- D-fructose 1,6-bisphosphate + 6.0386e-06 prot_W0T9W3 → dihydroxyacetone phosphate + glyceraldehyde 3-phosphate in the cytoplasm. fructose-bisphosphate aldolase (No1), encoded by FBA1 [W0T9W3_KLUMD].
- dihydroxyacetone phosphate + 5.5556e-07 prot_W0TDE9 → glyceraldehyde 3-phosphate in the cytoplasm. triose-phosphate isomerase (No1), encoded by TPI1 [W0TDE9_KLUMD].
- dihydroxyacetone phosphate + glyceraldehyde 3-phosphate + 0.13889 prot_W0T9W3 → D-fructose 1,6-bisphosphate in the cytoplasm. fructose-bisphosphate aldolase (reversible) (No1), encoded by FBA1 [W0T9W3_KLUMD].
- glyceraldehyde 3-phosphate + sedoheptulose 7-phosphate + 2.851e-06 prot_W0THR5 → D-xylulose 5-phosphate + ribose-5-phosphate in the cytoplasm. transketolase 1 (reversible) (No1), encoded by TKL2 [W0THR5_KLUMD].
- D-xylulose 5-phosphate + ribose-5-phosphate + 2.851e-06 prot_W0THR5 → glyceraldehyde 3-phosphate + sedoheptulose 7-phosphate in the cytoplasm. transketolase 1 (No1), encoded by TKL2 [W0THR5_KLUMD].
- D-fructose 6-phosphate + glyceraldehyde 3-phosphate + 2.851e-06 prot_W0THR5 → D-erythrose 4-phosphate + D-xylulose 5-phosphate in the cytoplasm. transketolase 2 (reversible) (No1), encoded by TKL2 [W0THR5_KLUMD].
- D-erythrose 4-phosphate + dihydroxyacetone phosphate + 0.13889 prot_W0T9W3 → sedoheptulose 1,7-bisphosphate in the cytoplasm. sedoheptulose 1,7-bisphosphate D-glyceraldehyde-3-phosphate-lyase (reversible) (No1), encoded by FBA1 [W0T9W3_KLUMD].
- sedoheptulose 1,7-bisphosphate → phosphate + sedoheptulose 7-phosphate in the cytoplasm. sedoheptulose bisphosphatase (EC 3.1.3.37), encoded by SHB17 [W0TD95_KLUMD].
- ATP + sedoheptulose 7-phosphate + 7.7809e-07 prot_W0T4J4 → ADP + H+ + sedoheptulose 1,7-bisphosphate in the cytoplasm. phosphofructokinase (s7p) (No1), encoded by PFK1 [W0T4J4_KLUMD].
- sedoheptulose 1,7-bisphosphate + 0.092593 prot_W0T9W3 → D-erythrose 4-phosphate + dihydroxyacetone phosphate in the cytoplasm. sedoheptulose 1,7-bisphosphate D-glyceraldehyde-3-phosphate-lyase (No1), encoded by FBA1 [W0T9W3_KLUMD].
- D-erythrose 4-phosphate + D-fructose 6-phosphate + 1.213e-05 prot_W0TCV6 → glyceraldehyde 3-phosphate + sedoheptulose 7-phosphate in the cytoplasm. transaldolase (reversible) (No1), encoded by TAL1 [W0TCV6_KLUMD].
- glyceraldehyde 3-phosphate + 1.6633e-08 prot_W0TDE9 → dihydroxyacetone phosphate in the cytoplasm. triose-phosphate isomerase (reversible) (No1), encoded by TPI1 [W0TDE9_KLUMD].
- D-glyceraldehyde + dihydroxyacetone phosphate + 0.13889 prot_W0T9W3 → D-fructose 1-phosphate in the cytoplasm. D-fructose 1-phosphate D-glyceraldehyde-3-phosphate-lyase (reversible) (No1), encoded by FBA1 [W0T9W3_KLUMD].
- D-fructose 1-phosphate + 4.5687e-05 prot_W0T9W3 → D-glyceraldehyde + dihydroxyacetone phosphate in the cytoplasm. D-fructose 1-phosphate D-glyceraldehyde-3-phosphate-lyase (No1), encoded by FBA1 [W0T9W3_KLUMD].
- D-xylulose 5-phosphate + 2.1368e-07 prot_W0TD99 → D-ribulose 5-phosphate in the cytoplasm. ribulose 5-phosphate 3-epimerase (reversible) (No1), encoded by RPE1 [W0TD99_KLUMD].
- D-ribulose 5-phosphate → ribose-5-phosphate in the cytoplasm. ribose-5-phosphate isomerase (EC 5.3.1.6), encoded by RKI1 [W0TFW7_KLUMD].
- ATP + ribose-5-phosphate → AMP + H+ + PRPP in the cytoplasm. phosphoribosylpyrophosphate synthetase (EC 2.7.6.1), encoded by (PRS1 [W0TBZ0_KLUMD] and PRS2 [YER099C]) or (PRS1 [W0TBZ0_KLUMD] and PRS3 [W0TFK5_KLUMD]) or (PRS1 [W0TBZ0_KLUMD] and PRS4 [W0TG97_KLUMD]) or (PRS2 [YER099C] and PRS5 [W0T453_KLUMD]) or (PRS4 [W0TG97_KLUMD] and PRS5 [W0T453_KLUMD]).
- ATP + PRPP → 5-phosphoribosyl-ATP + diphosphate in the cytoplasm. ATP phosphoribosyltransferase (EC 2.4.2.17), encoded by HIS1 [W0T9R9_KLUMD].
- 5-phosphoribosyl-ATP + H2O → 1-(5-phosphoribosyl)-5'-AMP + diphosphate + H+ in the cytoplasm. phosphoribosyl-ATP pyrophosphatase (EC 1.1.1.23, 3.5.4.19, 3.6.1.31), encoded by HIS4 [W0T4D6_KLUMD].
- 1-(5-phosphoribosyl)-5'-AMP + H2O → 1-(5-phospho-D-ribosyl)-5-[(5-phospho-D-ribosylamino)methylideneamino]imidazole-4-carboxamide in the cytoplasm. phosphoribosyl-AMP cyclohydrolase (EC 1.1.1.23, 3.5.4.19, 3.6.1.31), encoded by HIS4 [W0T4D6_KLUMD].
- 1-(5-phospho-D-ribosyl)-5-[(5-phospho-D-ribosylamino)methylideneamino]imidazole-4-carboxamide + 8.6806e-06 prot_W0TE83 → 5-[(5-phospho-1-deoxy-D-ribulos-1-ylamino)methylideneamino]-1-(5-phospho-D-ribosyl)imidazole-4-carboxamide in the cytoplasm. 1-(5-phosphoribosyl)-5-[(5-phosphoribosylamino)methylideneamino)imidazole-4-carboxamide isomerase (No1), encoded by HIS6 [W0TE83_KLUMD].
- 5-[(5-phospho-1-deoxy-D-ribulos-1-ylamino)methylideneamino]-1-(5-phospho-D-ribosyl)imidazole-4-carboxamide + L-glutamine + 4.4452e-08 prot_W0T7V7 → AICAR + D-erythro-1-(imidazol-4-yl)glycerol 3-phosphate + H+ + L-glutamate in the cytoplasm. Imidazole-glycerol-3-phosphate synthase (No1), encoded by HIS7 [W0T7V7_KLUMD].
- D-erythro-1-(imidazol-4-yl)glycerol 3-phosphate + 2.7778e-07 prot_W0TAM2 → 3-(imidazol-4-yl)-2-oxopropyl dihydrogen phosphate + H2O in the cytoplasm. imidazoleglycerol-phosphate dehydratase (No1), encoded by HIS3 [W0TAM2_KLUMD].
- ribose-5-phosphate → D-ribulose 5-phosphate in the cytoplasm. ribose-5-phosphate isomerase (reversible) (EC 5.3.1.6), encoded by RKI1 [W0TFW7_KLUMD].
- D-ribulose 5-phosphate + 2.1368e-07 prot_W0TD99 → D-xylulose 5-phosphate in the cytoplasm. ribulose 5-phosphate 3-epimerase (No1), encoded by RPE1 [W0TD99_KLUMD].
- 5.2411e-07 prot_W0T6W1 + pmet_r_0893_REV → 3-phosphonato-D-glycerate(3-) in the cytoplasm. phosphoglycerate mutase (reversible) (No2), encoded by GPM1 [W0T6W1_KLUMD].
- ADP + H+ + phosphoenolpyruvate + 1.1973e-06 prot_W0TDT2 → ATP + pyruvate in the cytoplasm. pyruvate kinase (No1), encoded by PYK2 [W0TDT2_KLUMD].
- 5.2411e-07 prot_W0T6W1 + pmet_r_0893 → 2-phospho-D-glyceric acid in the cytoplasm. phosphoglycerate mutase (No2), encoded by GPM1 [W0T6W1_KLUMD].
- pmet_r_0216 + 8.6266e-07 prot_W0T718 → L-glutamate + oxaloacetate in the cytoplasm. aspartate transaminase (No2), encoded by AAT1 [W0T718_KLUMD].
- 3-phospho-serine + H2O → L-serine + phosphate in the cytoplasm. phosphoserine phosphatase (L-serine) (EC 3.1.3.3), encoded by SER2 [W0TGZ0_KLUMD].
- L-homocysteine + L-serine + 1.292e-05 prot_W0T7F7 → H2O + L-cystathionine in the cytoplasm. cystathionine beta-synthase (No1), encoded by CYS4 [W0T7F7_KLUMD].
- H2O + L-cystathionine → 2-oxobutanoate + ammonium + L-cysteine in the cytoplasm. cystathionine g-lyase (EC 4.4.1.1), encoded by CYS3 [W0T5D8_KLUMD].
- L-cysteine + O-succinyl-L-homoserine → H+ + L-cystathionine + succinate in the cytoplasm. O-succinylhomoserine lyase (L-cysteine) (EC 4.4.1.1), encoded by YLL058W or YML082W [W0TEK2_KLUMD] or CYS3 [W0T5D8_KLUMD].
- H+ + L-cystathionine + succinate → L-cysteine + O-succinyl-L-homoserine in the cytoplasm. O-succinylhomoserine lyase (L-cysteine) (reversible) (EC 4.4.1.1), encoded by YLL058W or YML082W [W0TEK2_KLUMD] or CYS3 [W0T5D8_KLUMD].
- H2O + L-histidinol phosphate + 1.298e-07 prot_W0T4S5 → L-histidinol + phosphate in the cytoplasm. histidinol-phosphatase (No1), encoded by HIS2 [W0T4S5_KLUMD].
- H2O + L-histidinol + 2 NAD → 3 H+ + L-histidine + 2 NADH in the cytoplasm. histidinol dehydrogenase (EC 1.1.1.23, 3.5.4.19, 3.6.1.31), encoded by HIS4 [W0T4D6_KLUMD].
- ATP + H+ + L-2-aminoadipate + NADPH → AMP + diphosphate + L-allysine + NADP(+) in the cytoplasm. L-aminoadipate-semialdehyde dehydrogenase (NADPH) (EC 1.2.1.31, 1.2.1.95, 2.7.8.7), encoded by LYS2 [W0TGV0_KLUMD] and LYS5 [W0THY2_KLUMD].
- ATP + L-aspartate + L-citrulline → (N(omega)-L-arginino)succinic acid + AMP + diphosphate + H+ in the cytoplasm. argininosuccinate synthase (EC 6.3.4.5), encoded by ARG1 [W0T2L5_KLUMD].
- (N(omega)-L-arginino)succinic acid → fumarate + L-arginine in the cytoplasm. argininosuccinate lyase (EC 4.3.2.1), encoded by ARG4 [YHR018C].
- fumarate + L-arginine → (N(omega)-L-arginino)succinic acid in the cytoplasm. argininosuccinate lyase (reversible) (EC 4.3.2.1), encoded by ARG4 [YHR018C].
- (N(omega)-L-arginino)succinic acid + AMP + diphosphate + H+ → ATP + L-aspartate + L-citrulline in the cytoplasm. argininosuccinate synthase (reversible) (EC 6.3.4.5), encoded by ARG1 [W0T2L5_KLUMD].
- ATP + L-aspartate + 1.2237e-06 prot_W0TC56 → 4-phospho-L-aspartate + ADP in the cytoplasm. aspartate kinase (No1), encoded by HOM3 [W0TC56_KLUMD].
- 4-phospho-L-aspartate + H+ + NADPH → L-aspartate 4-semialdehyde + NADP(+) + phosphate in the cytoplasm. aspartate-semialdehyde dehydrogenase (EC 1.2.1.11), encoded by HOM2 [W0TBX9_KLUMD].
- H+ + L-aspartate 4-semialdehyde + NADH → L-homoserine + NAD in the cytoplasm. homoserine dehydrogenase (NADH) (EC 1.1.1.3), encoded by HOM6 [W0TEI5_KLUMD].
- ATP + L-homoserine → ADP + H+ + O-phospho-L-homoserine in the cytoplasm. homoserine kinase (EC 2.7.1.39), encoded by THR1 [W0T8X3_KLUMD].
- H2O + O-phospho-L-homoserine → L-threonine + phosphate in the cytoplasm. threonine synthase (EC 4.2.3.1), encoded by THR4 [W0TAG0_KLUMD].
- L-threonine → 2-oxobutanoate + ammonium in the cytoplasm. L-threonine deaminase (EC 4.3.1.17, 4.3.1.19), encoded by CHA1 [W0T6Q1_KLUMD].
- L-threonine → acetaldehyde + L-glycine in the cytoplasm. threonine aldolase (EC 4.1.2.48), encoded by GLY1 [W0T828_KLUMD].
- H+ + L-aspartate 4-semialdehyde + NADPH → L-homoserine + NADP(+) in the cytoplasm. homoserine dehydrogenase (NADP) (EC 1.1.1.3), encoded by HOM6 [W0TEI5_KLUMD].
- H2O + L-arginine + 0.0010288 prot_W0TCC3 → ornithine + urea in the cytoplasm. arginase (No1), encoded by CAR1 [W0TCC3_KLUMD].
- carbamoyl phosphate + ornithine → H+ + L-citrulline + phosphate in the cytoplasm. ornithine carbamoyltransferase (EC 2.1.3.3), encoded by ARG3 [W0T8T9_KLUMD].
- 4.8393e-07 prot_W0T718 + pmet_r_0216_REV → 2-oxoglutarate + L-aspartate in the cytoplasm. aspartate transaminase (reversible) (No2), encoded by AAT1 [W0T718_KLUMD].
- 2-oxoglutarate + acetyl-CoA + H2O → CoA + H+ + homocitrate in the nucleus. homocitrate synthase (EC 2.3.3.14), encoded by LYS21 [W0TI30_KLUMD] or LYS20 [YDL182W].
- isocitrate + NADP(+) → 2-oxoglutarate + CO2 + NADPH in the peroxisome. isocitrate dehydrogenase (NADP+), peroxisomal (EC 1.1.1.42), encoded by IDP3 [YNL009W].
- 2-oxoglutarate + L-aspartate → L-glutamate + oxaloacetate in the peroxisome. aspartate transaminase (EC 2.6.1.1), encoded by AAT2 [W0T8Z5_KLUMD].
- 3-(4-hydroxyphenyl)pyruvate + L-glutamate → 2-oxoglutarate + L-tyrosine in the peroxisome. tyrosine transaminase (EC 2.6.1.1), encoded by AAT2 [W0T8Z5_KLUMD].
- 2-oxoglutarate + erythro-4-hydroxy-L-glutamic acid → 4-hydroxy-2-oxoglutarate + L-glutamate in the peroxisome. L-erythro-4-hydroxyglutamate:2-oxoglutarate aminotransferase (EC 2.6.1.1), encoded by AAT2 [W0T8Z5_KLUMD].
- L-glutamate + oxaloacetate → 2-oxoglutarate + L-aspartate in the peroxisome. aspartate transaminase (reversible) (EC 2.6.1.1), encoded by AAT2 [W0T8Z5_KLUMD].
- acetyl-CoA + H2O + oxaloacetate → citrate + CoA + H+ in the peroxisome. citrate synthase, peroxisomal (EC 2.3.3.16), encoded by CIT2 [YCR005C].
- L-allothreonine → acetaldehyde + L-glycine in the cytoplasm. L-allo-threonine aldolase (EC 4.1.2.48), encoded by GLY1 [W0T828_KLUMD].
- methanethiol + O-acetyl-L-homoserine → acetate + H+ + L-methionine in the cytoplasm. O-acetylhomoserine (thiol)-lyase (EC 2.5.1.47, 2.5.1.49), encoded by MET17 [W0T8A1_KLUMD].
- hydrogen sulfide + O-acetyl-L-homoserine → acetate + H+ + L-homocysteine in the cytoplasm. O-acetylhomoserine (thiol)-lyase (EC 2.5.1.47, 2.5.1.49), encoded by MET17 [W0T8A1_KLUMD].
- D-erythrose 4-phosphate [mitochondrion] + H2O [mitochondrion] + phosphoenolpyruvate [mitochondrion] + 2.2769e-06 prot_W0TBD2 [cytoplasm] → 7-phospho-2-dehydro-3-deoxy-D-arabino-heptonic acid [mitochondrion] + phosphate [mitochondrion]. 2-deoxy-D-arabino-heptulosonate 7-phosphate synthetase (No1), encoded by ARO3 [W0TBD2_KLUMD].
- (2S)-2-isopropyl-3-oxosuccinate [mitochondrion] + H+ [mitochondrion] + 2.2474e-07 prot_W0T5N8 [cytoplasm] → 4-methyl-2-oxopentanoate [mitochondrion] + CO2 [mitochondrion]. 2-oxo-4-methyl-3-carboxypentanoate decarboxylation (No1), encoded by BAT1 [W0T5N8_KLUMD].
- 4-methyl-2-oxopentanoate [mitochondrion] + L-glutamate [mitochondrion] + 2.584e-07 prot_W0T5N8 [cytoplasm] → 2-oxoglutarate [mitochondrion] + L-leucine [mitochondrion]. leucine transaminase (reversible) (No1), encoded by BAT1 [W0T5N8_KLUMD].
- 2-oxoglutarate + L-alanine → L-glutamate + pyruvate in the mitochondrion. L-alanine transaminase (EC 2.6.1.2), encoded by ALT1 [W0TAU8_KLUMD].
- 2-acetamido-5-oxopentanoate + L-glutamate → 2-oxoglutarate + N(2)-acetyl-L-ornithine in the mitochondrion. acteylornithine transaminase (EC 2.6.1.11), encoded by ARG8 [W0TIQ0_KLUMD].
- 2-oxoglutarate + acetyl-CoA + H2O → CoA + H+ + homocitrate in the mitochondrion. homocitrate synthase (EC 2.3.3.14), encoded by LYS21 [W0TI30_KLUMD] or LYS20 [YDL182W].
- homocitrate [mitochondrion] + 0.00011111 prot_W0T899 [cytoplasm] → but-1-ene-1,2,4-tricarboxylic acid [mitochondrion] + H2O [mitochondrion]. 2-methylcitrate dehydratase (No1), encoded by LYS4 [W0T899_KLUMD].
- but-1-ene-1,2,4-tricarboxylic acid + H2O → pmet_r_0542 in the mitochondrion. homoacontinate hydratase (arm), encoded by ACO2 [W0T7K6_KLUMD] or LYS4 [W0T899_KLUMD].
- pmet_r_0542 [mitochondrion] + 0.00037037 prot_W0T7K6 [cytoplasm] → homoisocitrate [mitochondrion]. homoacontinate hydratase (No1), encoded by ACO2 [W0T7K6_KLUMD].
- homoisocitrate + NAD → 2-oxoadipic acid + CO2 + H+ + NADH in the mitochondrion. homoisocitrate dehydrogenase (EC 1.1.1.87), encoded by LYS12 [W0TI04_KLUMD].
- homoisocitrate → pmet_r_0542_REV in the mitochondrion. homoacontinate hydratase (reversible) (arm), encoded by ACO2 [W0T7K6_KLUMD] or LYS4 [W0T899_KLUMD].
- 1.382e-10 prot_W0T7K6 [cytoplasm] + pmet_r_0542_REV [mitochondrion] → but-1-ene-1,2,4-tricarboxylic acid [mitochondrion] + H2O [mitochondrion]. homoacontinate hydratase (reversible) (No1), encoded by ACO2 [W0T7K6_KLUMD].
- but-1-ene-1,2,4-tricarboxylic acid [mitochondrion] + H2O [mitochondrion] + 0.00011111 prot_W0T899 [cytoplasm] → homocitrate [mitochondrion]. 2-methylcitrate dehydratase (reversible) (No1), encoded by LYS4 [W0T899_KLUMD].
- 0.00011111 prot_W0T899 [cytoplasm] + pmet_r_0542_REV [mitochondrion] → but-1-ene-1,2,4-tricarboxylic acid [mitochondrion] + H2O [mitochondrion]. homoacontinate hydratase (reversible) (No2), encoded by LYS4 [W0T899_KLUMD].
- 0.00011111 prot_W0T899 [cytoplasm] + pmet_r_0542 [mitochondrion] → homoisocitrate [mitochondrion]. homoacontinate hydratase (No2), encoded by LYS4 [W0T899_KLUMD].
- 2-oxoglutarate [mitochondrion] + L-isoleucine [mitochondrion] + 2.584e-07 prot_W0T5N8 [cytoplasm] → (S)-3-methyl-2-oxopentanoate [mitochondrion] + L-glutamate [mitochondrion]. isoleucine transaminase (No1), encoded by BAT1 [W0T5N8_KLUMD].
- (S)-3-methyl-2-oxopentanoate [mitochondrion] + L-glutamate [mitochondrion] + 2.584e-07 prot_W0T5N8 [cytoplasm] → 2-oxoglutarate [mitochondrion] + L-isoleucine [mitochondrion]. isoleucine transaminase (reversible) (No1), encoded by BAT1 [W0T5N8_KLUMD].
- 2-oxoglutarate [mitochondrion] + erythro-4-hydroxy-L-glutamic acid [mitochondrion] + 8.6266e-07 prot_W0T718 [cytoplasm] → 4-hydroxy-2-oxoglutarate [mitochondrion] + L-glutamate [mitochondrion]. L-erythro-4-hydroxyglutamate:2-oxoglutarate aminotransferase (No1), encoded by AAT1 [W0T718_KLUMD].
- L-glutamate + pyruvate → 2-oxoglutarate + L-alanine in the mitochondrion. L-alanine transaminase (reversible) (EC 2.6.1.2), encoded by ALT1 [W0TAU8_KLUMD].
- 2-oxoglutarate [mitochondrion] + L-leucine [mitochondrion] + 3.0933e-07 prot_W0T5N8 [cytoplasm] → 4-methyl-2-oxopentanoate [mitochondrion] + L-glutamate [mitochondrion]. leucine transaminase (No1), encoded by BAT1 [W0T5N8_KLUMD].
- L-glutamate [mitochondrion] + oxaloacetate [mitochondrion] + 4.8393e-07 prot_W0T718 [cytoplasm] → 2-oxoglutarate [mitochondrion] + L-aspartate [mitochondrion]. aspartate transaminase (No1), encoded by AAT1 [W0T718_KLUMD].
- 2-oxoglutarate [mitochondrion] + L-valine [mitochondrion] + 2.2474e-07 prot_W0T5N8 [cytoplasm] → 3-methyl-2-oxobutanoate [mitochondrion] + L-glutamate [mitochondrion]. valine transaminase, mitochondiral (No1), encoded by BAT1 [W0T5N8_KLUMD].
- 3-methyl-2-oxobutanoate + acetyl-CoA + H2O → 2-isopropylmalate + CoA + H+ in the mitochondrion. 2-isopropylmalate synthase (EC 2.3.3.13), encoded by LEU4 [W0TE03_KLUMD].
- 3-methyl-2-oxobutanoate [mitochondrion] + L-glutamate [mitochondrion] + 2.584e-07 prot_W0T5N8 [cytoplasm] → 2-oxoglutarate [mitochondrion] + L-valine [mitochondrion]. valine transaminase, mitochondiral (reversible) (No1), encoded by BAT1 [W0T5N8_KLUMD].
- acetyl-CoA + L-glutamate → pmet_r_0761 in the mitochondrion. N-acteylglutamate synthase (arm), encoded by ARG2 [W0T778_KLUMD] or ARG7 [W0TCW7_KLUMD].
- pmet_r_0761 [mitochondrion] + 0.0012626 prot_W0T778 [cytoplasm] → CoA [mitochondrion] + H+ [mitochondrion] + N-acetyl-L-glutamate [mitochondrion]. N-acteylglutamate synthase (No1), encoded by ARG2 [W0T778_KLUMD].
- ATP + N-acetyl-L-glutamate → ADP + N-acetyl-L-gamma-glutamyl phosphate in the mitochondrion. acetylglutamate kinase (EC 1.2.1.38, 2.7.2.8), encoded by ARG5,6 [W0TG27_KLUMD].
- H+ + N-acetyl-L-gamma-glutamyl phosphate + NADPH → 2-acetamido-5-oxopentanoate + NADP(+) + phosphate in the mitochondrion. N-acetyl-g-glutamyl-phosphate reductase (EC 1.2.1.38, 2.7.2.8), encoded by ARG5,6 [W0TG27_KLUMD].
- isocitrate [mitochondrion] + NADP(+) [mitochondrion] + 4.7646e-06 prot_W0TEG4 [cytoplasm] → 2-oxoglutarate [mitochondrion] + CO2 [mitochondrion] + NADPH [mitochondrion]. isocitrate dehydrogenase (No1), encoded by IDP1 [W0TEG4_KLUMD].
- CoA + H+ + N-acetyl-L-glutamate → pmet_r_0761_REV in the mitochondrion. N-acteylglutamate synthase (reversible) (arm), encoded by ARG2 [W0T778_KLUMD] or ARG7 [W0TCW7_KLUMD].
- 0.00035613 prot_W0T778 [cytoplasm] + pmet_r_0761_REV [mitochondrion] → acetyl-CoA [mitochondrion] + L-glutamate [mitochondrion]. N-acteylglutamate synthase (reversible) (No1), encoded by ARG2 [W0T778_KLUMD].
- acetyl-CoA + H2O + oxaloacetate → citrate + CoA + H+ in the mitochondrion. citrate synthase (EC 2.3.3.1), encoded by CIT1 [W0T673_KLUMD] or CIT3 [W0TFA8_KLUMD].
- citrate → cis-aconitate + H2O in the mitochondrion. citrate to cis-aconitate(3-) (EC 4.2.1.3), encoded by ACO1 [YLR304C].
- cis-aconitate + H2O → isocitrate in the mitochondrion. cis-aconitate(3-) to isocitrate (EC 4.2.1.3), encoded by ACO1 [YLR304C].
- isocitrate + NAD → 2-oxoglutarate + CO2 + NADH in the mitochondrion. isocitrate dehydrogenase (NAD+) (EC 1.1.1.41), encoded by IDH1 [W0TGG7_KLUMD] and IDH2 [W0T7K3_KLUMD].
- isocitrate → cis-aconitate + H2O in the mitochondrion. cis-aconitate(3-) to isocitrate (reversible) (EC 4.2.1.3), encoded by ACO1 [YLR304C].
- cis-aconitate + H2O → citrate in the mitochondrion. citrate to cis-aconitate(3-) (reversible) (EC 4.2.1.3), encoded by ACO1 [YLR304C].
- L-glutamate [mitochondrion] + N(2)-acetyl-L-ornithine [mitochondrion] + 0.0012626 prot_W0TCW7 [cytoplasm] → N-acetyl-L-glutamate [mitochondrion] + ornithine [mitochondrion]. ornithine transacetylase (No1), encoded by ARG7 [W0TCW7_KLUMD].
- 0.00035613 prot_W0TCW7 [cytoplasm] + pmet_r_0761_REV [mitochondrion] → acetyl-CoA [mitochondrion] + L-glutamate [mitochondrion]. N-acteylglutamate synthase (reversible) (No2), encoded by ARG7 [W0TCW7_KLUMD].
- pmet_r_0761 [mitochondrion] + 0.0012626 prot_W0TCW7 [cytoplasm] → CoA [mitochondrion] + H+ [mitochondrion] + N-acetyl-L-glutamate [mitochondrion]. N-acteylglutamate synthase (No2), encoded by ARG7 [W0TCW7_KLUMD].
- 2-oxobutanoate + H+ + pyruvate → pmet_r_0016 in the mitochondrion. 2-aceto-2-hydroxybutanoate synthase (arm), encoded by (ILV6 [W0T8S2_KLUMD] and ILV2 [W0T7M0_KLUMD]) or ILV2 [W0T7M0_KLUMD].
- pmet_r_0016 [mitochondrion] + 1.7253e-05 prot_W0T7M0 [cytoplasm] + 1.7253e-05 prot_W0T8S2 [cytoplasm] → (S)-2-acetyl-2-hydroxybutanoate [mitochondrion] + CO2 [mitochondrion]. 2-aceto-2-hydroxybutanoate synthase (No1), encoded by ILV6 [W0T8S2_KLUMD] and ILV2 [W0T7M0_KLUMD].
- (S)-2-acetyl-2-hydroxybutanoate [mitochondrion] + H+ [mitochondrion] + NADPH [mitochondrion] + 0.00028345 prot_W0TAV6 [cytoplasm] → (2R,3R)-2,3-dihydroxy-3-methylpentanoate [mitochondrion] + NADP(+) [mitochondrion]. ketol-acid reductoisomerase (2-aceto-2-hydroxybutanoate) (No1), encoded by ILV5 [W0TAV6_KLUMD].
- (2R,3R)-2,3-dihydroxy-3-methylpentanoate → (S)-3-methyl-2-oxopentanoate + H2O in the mitochondrion. dihydroxy-acid dehydratase (2,3-dihydroxy-3-methylpentanoate) (EC 4.2.1.9), encoded by ILV3 [W0TB52_KLUMD].
- pmet_r_0016 [mitochondrion] + 1.7253e-05 prot_W0T7M0 [cytoplasm] → (S)-2-acetyl-2-hydroxybutanoate [mitochondrion] + CO2 [mitochondrion]. 2-aceto-2-hydroxybutanoate synthase (No2), encoded by ILV2 [W0T7M0_KLUMD].
- H+ + 2 pyruvate → pmet_r_0097 in the mitochondrion. acetolactate synthase (arm), encoded by (ILV6 [W0T8S2_KLUMD] and ILV2 [W0T7M0_KLUMD]) or ILV2 [W0T7M0_KLUMD].
- 3.4507e-05 prot_W0T7M0 [cytoplasm] + 3.4507e-05 prot_W0T8S2 [cytoplasm] + pmet_r_0097 [mitochondrion] → 2-acetyllactic acid [mitochondrion] + CO2 [mitochondrion]. acetolactate synthase (No1), encoded by ILV6 [W0T8S2_KLUMD] and ILV2 [W0T7M0_KLUMD].
- 2-acetyllactic acid [mitochondrion] + H+ [mitochondrion] + NADPH [mitochondrion] + 0.00028345 prot_W0TAV6 [cytoplasm] → (R)-2,3-dihydroxy-3-methylbutanoate [mitochondrion] + NADP(+) [mitochondrion]. acetohydroxy acid isomeroreductase (No1), encoded by ILV5 [W0TAV6_KLUMD].
- (R)-2,3-dihydroxy-3-methylbutanoate → 3-methyl-2-oxobutanoate + H2O in the mitochondrion. dihydroxy-acid dehydratase (2,3-dihydroxy-3-methylbutanoate) (EC 4.2.1.9), encoded by ILV3 [W0TB52_KLUMD].
- 3.4507e-05 prot_W0T7M0 [cytoplasm] + pmet_r_0097 [mitochondrion] → 2-acetyllactic acid [mitochondrion] + CO2 [mitochondrion]. acetolactate synthase (No2), encoded by ILV2 [W0T7M0_KLUMD].
- 1-pyrroline-3-hydroxy-5-carboxylic acid + 2 H+ + NADPH + 4.0026e-07 prot_W0TED6 → L-proline + NADP(+) in the cytoplasm. L-hydroxyproline reductase (NADP) (No1), encoded by PRO3 [W0TED6_KLUMD].
- L-threonine [mitochondrion] + 9.6787e-07 prot_W0TDS0 [cytoplasm] → 2-oxobutanoate [mitochondrion] + ammonium [mitochondrion]. L-threonine deaminase (No1), encoded by ILV1 [W0TDS0_KLUMD].
- 1-pyrroline-5-carboxylate + 2 H+ + NADPH + 4.0026e-07 prot_W0TED6 → L-proline + NADP(+) in the cytoplasm. pyrroline-5-carboxylate reductase (No1), encoded by PRO3 [W0TED6_KLUMD].
- raffinose [extracellular] + 8.6806e-06 prot_W0TE83 [cytoplasm] → D-fructose [extracellular] + melibiose [extracellular]. raffinose invertase (No1), encoded by HIS6 [W0TE83_KLUMD].
- L-serine [mitochondrion] + THF [mitochondrion] + 1.8519e-05 prot_W0TF11 [cytoplasm] → 5,10-methylenetetrahydrofolate [mitochondrion] + H2O [mitochondrion] + L-glycine [mitochondrion]. glycine hydroxymethyltransferase (No1), encoded by SHM1 [W0TF11_KLUMD].
- 5,10-methylenetetrahydrofolate [mitochondrion] + H2O [mitochondrion] + L-glycine [mitochondrion] + 1.7581e-05 prot_W0TF11 [cytoplasm] → L-serine [mitochondrion] + THF [mitochondrion]. glycine hydroxymethyltransferase (reversible) (No1), encoded by SHM1 [W0TF11_KLUMD].

Genes: YER152C, ARO8, BNA3, LEU4, LEU9, CIT3, BAT2, THR4, MET6, ARG5,6, ARG8, TRP4, TRP2, TRP3, ARG4, ARG1, AAT2, HOM2, HIS1, ACO1, CIT1, CIT2, STR3, CYS3, STR2, MET17, ILV3, ERR2, ENO1, ENO2, ERR3, ERR1, PRO1, GLT1, PRO2, SHM2, HIS4, HIS5, LYS21, LYS20, LYS12, HOM6, THR1, IDH1, IDH2, IDP2, IDP3, ALT1, GLY1, LYS2, LYS5, CHA1, YLL058W, YML082W, ARG3, TRP1, PRS1, PRS2, PRS3, PRS4, PRS5, SER2, SER1, PHA2, RKI1, LYS9, SHB17, HIS6, ILV6, ILV2, ARO3, LEU1, LYS4, BAT1, ARO1, LEU2, ILV5, CAR1, HOM3, AAT1, ARO7, ARO2, CYS4, FBA1, GPM1, GLN1, SHM1, HIS2, ACO2, HIS7, HIS3, PRO3, ILV1, SAM2, ARG2, ARG7, PFK1, SER33, PGK1, YOR283W, PYC2, PYK2, RPE1, LYS1, TAL1, TKL2, TPI1, TRP5, IDP1

Subsystem: Biosynthesis of amino acids